A KEGG organism pathway
Organism: Mycolicibacterium gadium (Prokaryotes > Bacteria > Actinomycetota > Mycolicibacterium)
Derived from the reference map by orthology, which does not show that the pathway is active here.

Reaction sequence 1:
(1) Pyruvate + Thiamin diphosphate => 2-(alpha-Hydroxyethyl)thiamine diphosphate. Pyruvate + Thiamin diphosphate <=> 2-(alpha-Hydroxyethyl)thiamine diphosphate + CO2 (R00014, EC 1.2.4.1). Catalysed by pyruvate dehydrogenase E1 component subunit alpha: pdhA (MGAD_22510); pyruvate dehydrogenase E1 component subunit beta: acoB (MGAD_22520); pyruvate dehydrogenase E1 component: aceE (MGAD_02990).
(2) 2-(alpha-Hydroxyethyl)thiamine diphosphate + Enzyme N6-(lipoyl)lysine <=> [Dihydrolipoyllysine-residue acetyltransferase] S-acetyldihydrolipoyllysine + Thiamin diphosphate (R03270, EC 1.2.4.1). Catalysed by pyruvate dehydrogenase E1 component subunit alpha: pdhA; pyruvate dehydrogenase E1 component subunit beta: acoB; pyruvate dehydrogenase E1 component: aceE.
(3) [Dihydrolipoyllysine-residue acetyltransferase] S-acetyldihydrolipoyllysine <=> Acetyl-CoA + Enzyme N6-(dihydrolipoyl)lysine. Acetyl-CoA + Enzyme N6-(dihydrolipoyl)lysine <=> CoA + [Dihydrolipoyllysine-residue acetyltransferase] S-acetyldihydrolipoyllysine (R02569, EC 2.3.1.12). Catalysed by pyruvate dehydrogenase E2 component (dihydrolipoyllysine-residue acetyltransferase): MGAD_04180, MGAD_22530.
- Alternative to steps 1-3: Pyruvate => Acetyl-CoA. Pyruvate + CoA + NAD+ <=> Acetyl-CoA + CO2 + NADH + H+ (R00209, EC 1.2.1.104). Catalysed by pyruvate dehydrogenase E1 component subunit alpha: pdhA; pyruvate dehydrogenase E1 component subunit beta: acoB; pyruvate dehydrogenase E1 component: aceE; dihydrolipoyl dehydrogenase: lpdA (MGAD_48890); pyruvate dehydrogenase E2 component (dihydrolipoyllysine-residue acetyltransferase): MGAD_04180, MGAD_22530. Alternatively: 2 Reduced ferredoxin + Acetyl-CoA + CO2 + 2 H+ <=> 2 Oxidized ferredoxin + Pyruvate + CoA (R01196, EC 1.2.7.11). Catalysed by 2-oxoglutarate/2-oxoacid ferredoxin oxidoreductase subunit alpha: MGAD_00470; 2-oxoglutarate/2-oxoacid ferredoxin oxidoreductase subunit beta: orB (MGAD_00480).
(4) Enzyme N6-(dihydrolipoyl)lysine <=> Enzyme N6-(lipoyl)lysine. Enzyme N6-(dihydrolipoyl)lysine + NAD+ <=> Enzyme N6-(lipoyl)lysine + NADH + H+ (R07618, EC 1.8.1.4). Catalysed by dihydrolipoyl dehydrogenase: lpdA.

Reaction sequence 2:
(1) Acetyl-CoA <=> Acetyl phosphate. Acetyl-CoA + Orthophosphate <=> CoA + Acetyl phosphate (R00230, EC 2.3.1.8). Catalysed by phosphate acetyltransferase: pta (MGAD_48040).
(2) Acetyl phosphate <=> Acetate. ATP + Acetate <=> ADP + Acetyl phosphate (R00315, EC 2.7.2.1). Catalysed by acetate kinase: ackA (MGAD_48050).

Reaction sequence 3:
(1) Phosphoenolpyruvate + CO2 => Oxaloacetate. Orthophosphate + Oxaloacetate <=> H2O + Phosphoenolpyruvate + CO2 (R00345, EC 4.1.1.31). Catalysed by phosphoenolpyruvate carboxylase: ppc (MGAD_12170).
(2) Oxaloacetate <=> (S)-Malate. (S)-Malate + NAD+ <=> Oxaloacetate + NADH + H+ (R00342, EC 1.1.1.37). Catalysed by malate dehydrogenase: mdh (MGAD_54190).

Further reactions:
- Pyruvate <=> Phosphoenolpyruvate. ATP + Pyruvate + H2O <=> AMP + Phosphoenolpyruvate + Orthophosphate (R00199, EC 2.7.9.2). Catalysed by pyruvate, water dikinase: ppsA_2 (MGAD_22310).
- Phosphoenolpyruvate => Pyruvate. ATP + Pyruvate <=> ADP + Phosphoenolpyruvate (R00200, EC 2.7.1.40). Catalysed by pyruvate kinase: pyk (MGAD_05000), MGAD_30950.
- Acetyl phosphate => Acetate. Acetyl phosphate + H2O <=> Acetate + Orthophosphate (R00317, EC 3.6.1.7). Catalysed by acylphosphatase: acyP (MGAD_17920).
- Acetate <=> Acetyl adenylate. ATP + Acetate <=> Diphosphate + Acetyl adenylate (R00316, EC 6.2.1.1). Catalysed by acetyl-CoA synthetase: acsA (MGAD_22500), MGAD_38600.
- Acetyl adenylate <=> Acetyl-CoA. Acetyl adenylate + CoA <=> AMP + Acetyl-CoA (R00236, EC 6.2.1.1). Catalysed by acetyl-CoA synthetase: acsA, MGAD_38600.
- Acetyl-CoA => Acetoacetyl-CoA. 2 Acetyl-CoA <=> CoA + Acetoacetyl-CoA (R00238, EC 2.3.1.16, 2.3.1.9). Catalysed by acetyl-CoA C-acetyltransferase: MGAD_07930, MGAD_19900, MGAD_22930, MGAD_29970, MGAD_32900, MGAD_33850, MGAD_35050, MGAD_36910, fadA5 (MGAD_37270), fadA6 (MGAD_37410), MGAD_45720, MGAD_55580.
- Acetyl-CoA => (S)-Malate. (S)-Malate + CoA <=> Acetyl-CoA + H2O + Glyoxylate (R00472, EC 2.3.3.9). Catalysed by malate synthase: glcB (MGAD_07620).
- (S)-Malate <=> Pyruvate. (S)-Malate + NAD+ <=> Pyruvate + CO2 + NADH + H+ (R00214, EC 1.1.1.38). Catalysed by malate dehydrogenase (oxaloacetate-decarboxylating): sfcA (MGAD_14440), MGAD_54200.
- Pyruvate => Oxaloacetate. ATP + Pyruvate + HCO3- <=> ADP + Orthophosphate + Oxaloacetate (R00344, EC 6.4.1.1). Catalysed by pyruvate carboxylase: pyc (MGAD_18010).
- Pyruvate => Acetate. Pyruvate + Ubiquinone + H2O <=> Acetate + Ubiquinol + CO2 (R03145, EC 1.2.5.1). Catalysed by pyruvate dehydrogenase (quinone): MGAD_19210.
- Acetyl-CoA => Malonyl-CoA. ATP + Acetyl-CoA + HCO3- <=> ADP + Orthophosphate + Malonyl-CoA (R00742, EC 6.4.1.2). Catalysed by acetyl-CoA carboxylase biotin carboxyl carrier protein: MGAD_24730; acetyl-CoA/propionyl-CoA/long-chain acyl-CoA carboxylase, biotin carboxylase, biotin carboxyl carrier protein: MGAD_25460; acetyl-CoA/propionyl-CoA carboxylase carboxyl transferase subunit: MGAD_02930.
- Acetyl-CoA => alpha-Isopropylmalate. alpha-Isopropylmalate + CoA <=> Acetyl-CoA + 3-Methyl-2-oxobutanoic acid + H2O (R01213, EC 2.3.3.13). Catalysed by 2-isopropylmalate synthase: leuA (MGAD_39290).
- Phosphoenolpyruvate => Pyruvate. Nucleoside triphosphate + Pyruvate <=> NDP + Phosphoenolpyruvate (R02320, EC 2.7.1.40). Catalysed by pyruvate kinase: pyk, MGAD_30950.
- Oxaloacetate <=> Phosphoenolpyruvate. GTP + Oxaloacetate <=> GDP + Phosphoenolpyruvate + CO2 (R00431, EC 4.1.1.32). Catalysed by phosphoenolpyruvate carboxykinase (GTP): pckG (MGAD_45340).
- Oxaloacetate <=> Phosphoenolpyruvate. ITP + Oxaloacetate <=> IDP + Phosphoenolpyruvate + CO2 (R00726, EC 4.1.1.32). Catalysed by phosphoenolpyruvate carboxykinase (GTP): pckG.
- (S)-Malate <=> Fumarate. (S)-Malate <=> Fumarate + H2O (R01082, EC 4.2.1.2). Catalysed by fumarate hydratase, class II: fumC (MGAD_52340).
- (S)-Lactate => Pyruvate. (S)-Lactate + 2 Ferricytochrome c <=> Pyruvate + 2 Ferrocytochrome c + 2 H+ (R00196, EC 1.1.2.3). Catalysed by L-lactate dehydrogenase (cytochrome): lldD2 (MGAD_08010).
- (S)-Lactate => Acetate. (S)-Lactate + Oxygen <=> Acetate + CO2 + H2O (R00319, EC 1.13.12.4). Catalysed by lactate 2-monooxygenase: MGAD_17190.
- Ethanol <=> Acetaldehyde. Ethanol + NADP+ <=> Acetaldehyde + NADPH + H+ (R00746, EC 1.1.1.2). Catalysed by alcohol dehydrogenase (NADP+): adhC2 (MGAD_18890).
- Acetaldehyde <=> Acetyl-CoA. Acetaldehyde + CoA + NAD+ <=> Acetyl-CoA + NADH + H+ (R00228, EC 1.2.1.10). Catalysed by acetaldehyde dehydrogenase: mhpF (MGAD_37070).
- Acetaldehyde <=> Acetate. Acetaldehyde + NAD+ + H2O <=> Acetate + NADH + H+ (R00710, EC 1.2.1.3). Catalysed by aldehyde dehydrogenase (NAD+): MGAD_06950, MGAD_11850, MGAD_17040, MGAD_17560, MGAD_19630, MGAD_21030, MGAD_21440, MGAD_32370, MGAD_33960, MGAD_36190, MGAD_44440, MGAD_45570, MGAD_50490, MGAD_57290, MGAD_51170.
- Acetaldehyde <=> Acetate. Acetaldehyde + NADP+ + H2O <=> Acetate + NADPH + H+ (R00711, EC 1.2.1.-). Catalysed by aldehyde dehydrogenase: MGAD_38620, MGAD_48850.
- Ethanol <=> Acetaldehyde. Ethanol + NAD+ <=> Acetaldehyde + NADH + H+ (R00754, EC 1.1.1.1). Catalysed by S-(hydroxymethyl)glutathione dehydrogenase / alcohol dehydrogenase: MGAD_36260, MGAD_44950; alcohol dehydrogenase, propanol-preferring: adhA (MGAD_07860), MGAD_38630.
- (R)-S-Lactoylglutathione => (R)-Lactate. (R)-S-Lactoylglutathione + H2O <=> Glutathione + (R)-Lactate (R01736, EC 3.1.2.6). Catalysed by hydroxyacylglutathione hydrolase: MGAD_09100, MGAD_13550, MGAD_33670, MGAD_58490, MGAD_58550.

Compounds on the reference map, across all species:
Pyruvate; Acetyl-CoA; Acetate; Oxaloacetate; Succinate; Formate; Thiamin diphosphate; Phosphoenolpyruvate; Malonyl-CoA; Acetaldehyde; Fumarate; (S)-Malate; (S)-Lactate; Acetyl phosphate; (R)-Lactate; Acetoacetyl-CoA; (S)-Lactaldehyde; Ethanol; Methylglyoxal; (R)-Lactaldehyde; (R)-2-Hydroxybutane-1,2,4-tricarboxylate; (R)-2-Ethylmalate; alpha-Isopropylmalate; Acetylenedicarboxylate; (R)-S-Lactoylglutathione; 2-Hydroxyethylenedicarboxylate; 2-(alpha-Hydroxyethyl)thiamine diphosphate; Acetyl adenylate; 2-Propylmalate; Enzyme N6-(lipoyl)lysine; Enzyme N6-(dihydrolipoyl)lysine; [Dihydrolipoyllysine-residue acetyltransferase] S-acetyldihydrolipoyllysine

The pathway described above: Pyruvate metabolism - Mycolicibacterium gadium
KEGG pathway mgad00620
Class: Metabolism > Carbohydrate metabolism

Modules complete in this genome:
- Phosphate acetyltransferase-acetate kinase pathway, acetyl-CoA => acetate (M00579)
- CAM (Crassulacean acid metabolism), dark (M00168)
- Pyruvate oxidation, pyruvate => acetyl-CoA (M00307)

Related pathways:
- Glycolysis / Gluconeogenesis; Citrate cycle (TCA cycle); Fatty acid biosynthesis; Alanine, aspartate and glutamate metabolism; Glycine, serine and threonine metabolism; Valine, leucine and isoleucine biosynthesis; Lysine biosynthesis; Glyoxylate and dicarboxylate metabolism; Propanoate metabolism; Butanoate metabolism; Nicotinate and nicotinamide metabolism; Biosynthesis of enediyne antibiotics
